One subsystem of AGORA2 Gracilibacillus massiliensis DSM 29726, a genome-scale metabolic model of Gracilibacillus massiliensis DSM 29726, version 2.01: 9 reactions and 13 genes.
Reactions are grouped by the subsystem they have in other AGORA2 strains.

1. 1,4-beta-D-Glucan glucohydrolase, EC 3.2.1.21
   cellobiose + H2O → 2 D-glucose  (cytoplasm)
   Genes: BN3107_RS02795 or BN3107_RS03420 or BN3107_RS14640 or BN3107_RS02770 or BN3107_RS15005 or BN3107_RS05205 or BN3107_RS03415 or BN3107_RS02810
   MetaNetX MNXR6106

2. Maltose phosphorylase, EC 2.4.1.8
   Maltose + phosphate ⇌ beta D-Glucose 1-phosphate + D-glucose  (cytoplasm)
   Genes: BN3107_RS08495
   MetaNetX MNXR93724

3. glycogen synthase (ADPGlc), EC 2.4.1.21
   ADP alpha-D-glucoside(2-) → ADP + Glycogen + H+  (cytoplasm)
   Genes: BN3107_RS08500
   MetaNetX MNXR80378

4. glycogen phosphorylase
   Glycogen + phosphate → D-Glucose 1-phosphate  (cytoplasm)
   Genes: BN3107_RS08495
   MetaNetX MNXR93939

5. Maltodextrin phosphorylase (maltopentaose), EC 2.4.1.1
   maltopentaose + phosphate ⇌ D-Glucose 1-phosphate + Maltotetraose  (cytoplasm)
   Genes: BN3107_RS08495
   MetaNetX MNXR83380

6. Maltodextrin phosphorylase (maltohexaose), EC 2.4.1.1
   Maltohexaose + phosphate ⇌ D-Glucose 1-phosphate + maltopentaose  (cytoplasm)
   Genes: BN3107_RS08495
   MetaNetX MNXR39735

7. maltodextrin phosphorylase
   Maltotetraose + phosphate → D-Glucose 1-phosphate + maltotriose  (cytoplasm)
   Genes: BN3107_RS08495

8. Alpha-Glucosidase, EC 3.2.1.20
   H2O + Maltose → 2 D-glucose  (cytoplasm)
   Genes: BN3107_RS05345 or BN3107_RS16090
   KEGG R00028; MetaNetX MNXR101350

9. trehalose-6-phosphate hydrolase, EC 3.2.1.93
   H2O + alpha,alpha-Trehalose 6-phosphate → D-Glucose 6-phosphate + D-glucose  (cytoplasm)
   Genes: BN3107_RS18750
   MetaNetX MNXR93690

Subsystem: Starch and sucrose metabolism